UDP-alpha-D-xylose biosynthesis in Corchorus olitorius

Class: Nucleotide-sugar biosynthesis. Proteins placed by automatic annotation (unreviewed entries).

Sub-pathway: UDP-alpha-D-xylose from UDP-alpha-D-glucuronate
Step 1 of 1: UDP-glucuronate decarboxylase (EC 4.1.1.35). Genes: COLO4_18475 (A0A1R3J905), COLO4_14981 (A0A1R3JQ22)
  UDP-alpha-D-glucuronate + H(+) = UDP-alpha-D-xylose + CO2 [RHEA:23916]

Not placed at a step:
Other members. Genes: COLO4_23346 (A0A1R3IH80), COLO4_13844 (A0A1R3JUI2), COLO4_09160 (A0A1R3KD40), COLO4_06937 (A0A1R3KLI6)
